EMBL GEMs Lactobacillus similis DSM 23365 JCM 2765: Transport, Outer Membrane
Organism: Lactobacillus similis DSM 23365 JCM 2765
5 reactions.
The model file names no subsystems; reactions are grouped by the subsystem or pathway that their identifiers have in BiGG, VMH, KEGG or MetaCyc, so a group may be only a fragment of its pathway.

reaction | equation | compartment | EC | gene rule | PMID
2DHGLCNtex: Ketogluconate transport via diffusion  extracellular to periplasm | 2-Dehydro-D-gluconate [extracellular space] ⇌ 2-Dehydro-D-gluconate [periplasm] | several | - | - | -
3_4DHBZt2: 3,4DHBZt2 | 3,4-Dihydroxybenzoate [extracellular space] ⇌ 3,4-Dihydroxybenzoate [periplasm] | several | - | - | -
BZALCtex: Benzyl alcohol transport via diffusion (extraorganism to periplasm) | Benzyl alcohol [periplasm] ⇌ Benzyl alcohol [extracellular space] | several | - | - | -
CATECHOLtex: Catechol transport via diffusion  extracellular to periplasm | Catechol [extracellular space] ⇌ Catechol [periplasm] | several | - | - | -
HPAtex: 4-hydroxyphenylacetate transport via diffusion (extracellular to periplasm) | 4-Hydroxyphenylacetate [extracellular space] ⇌ 4-Hydroxyphenylacetate [periplasm] | several | - | - | -